SNARE interactions in vesicular transport - Leishmania braziliensis
KEGG pathway lbz04130
Organism: Leishmania braziliensis (Eukaryotes > Protists > Euglenozoa > Kinetoplasts)
Derived from the reference map by orthology, which does not show that the pathway is active here.
Class: Genetic Information Processing > Folding, sorting and degradation

Interactions and regulation (reference wiring, genes placed by orthology)
- Key: -> activation, -| inhibition, => induced expression, =| repressed expression, --- binding, -+- dissociation, ..> indirect effect, -/- lost interaction, ... state change.
- LBRM_34_2040 [YKT6] -> LBRM_23_1640 [VTI1]/LBRM_23_1650 [VTI1]
- LBRM_25_0090 [BET1]/LBRM_29_0640 [BET1] -> the complex of LBRM_19_0720 [SEC22] + LBRM_19_1080 [GOSR2] + LBRM_32_0120 [STX5]

Genes
- LBRM_28_1630: Qa-SNARE protein [K08486]
- LBRM_28_1640: Qa-SNARE protein [K08486]
- LBRM_35_4860: conserved hypothetical protein [K08486]
- LBRM_33_1610: QA-SNARE protein putative [K08489]
- LBRM_34_2610: QA-SNARE protein putative [K08489]
- LBRM_34_3400: QA-SNARE protein putative [K08489]
- LBRM_32_0120: Qa-SNARE protein [K08490]
- LBRM_23_1640: conserved hypothetical protein [K08493]
- LBRM_23_1650: conserved hypothetical protein [K08493]
- LBRM_35_4260: golgi SNARE protein-like protein [K08495]
- LBRM_19_1080: putative SNARE protein [K08496]
- LBRM_21_0620: conserved hypothetical protein [K08499]
- LBRM_25_0090: conserved hypothetical protein [K08504]
- LBRM_29_0640: putative BET1-like protein [K08504]
- LBRM_06_0790: conserved hypothetical protein [K08506]
- LBRM_19_0320: conserved hypothetical protein [K08506]
- LBRM_21_0080: putative syntaxin [K08506]
- LBRM_08_0030: putative vesicle-associated membrane protein [K08515]
- LBRM_21_1490: putative vesicule-associated membrane protein [K08515]
- LBRM_27_2560: putative vesicle-associated membrane protein (vamp) [K08515]
- LBRM_34_2040: putative vesicle-associated membrane protein [K08516]
- LBRM_19_0720: putative synaptobrevin-type transport protein [K08517]
